One subsystem of AGORA2 Streptococcus oralis subsp tigurinus UC5873 TZ95, a genome-scale metabolic model of Streptococcus oralis subsp tigurinus UC5873 TZ95, version 2.01: 10 reactions and 10 genes.

1. 3-deoxy-D-arabino-heptulosonate 7-phosphate synthetase, EC 4.1.2.15
   D-Erythrose 4-phosphate + H2O + Phosphoenolpyruvate => 2-Dehydro-3-deoxy-D-arabino-heptonate 7-phosphate + phosphate  (cytosol)
   Genes: unknown genes and (TZ95_RS02200 or TZ95_RS02195)

2. 3-dehydroquinate synthase, EC 4.2.3.4
   2-Dehydro-3-deoxy-D-arabino-heptonate 7-phosphate => 3-Dehydroquinate + phosphate  (cytosol)
   Genes: TZ95_RS05525

3. 3-dehydroquinate dehydratase, irreversible, EC 4.2.1.10
   3-Dehydroquinate => 3-Dehydroshikimate + H2O  (cytosol)
   Genes: TZ95_RS05535

4. shikimate dehydrogenase, EC 1.1.1.25
   3-Dehydroshikimate + H+ + NADPH <=> NADP+ + Shikimate  (cytosol)
   Genes: TZ95_RS05530

5. shikimate kinase, EC 2.7.1.71
   ATP + Shikimate => ADP + H+ + Shikimate 5-phosphate  (cytosol)
   Genes: TZ95_RS05495

6. 3-phosphoshikimate 1-carboxyvinyltransferase, EC 2.5.1.19
   Phosphoenolpyruvate + Shikimate 5-phosphate <=> 5-O-(1-Carboxyvinyl)-3-phosphoshikimate + phosphate  (cytosol)
   Genes: TZ95_RS05500

7. chorismate synthase, EC 4.2.3.5
   5-O-(1-Carboxyvinyl)-3-phosphoshikimate => chorismate + phosphate  (cytosol)
   Genes: TZ95_RS05520

8. L-arogenate:2-oxoglutarate aminotransferase, EC 2.6.1.57
   L-Arogenate + Oxaloacetate <=> L-aspartate + Prephenate  (cytosol)
   Genes: TZ95_RS01135

9. prephenate dehydratase, EC 4.2.1.51
   H+ + Prephenate => CO2 + H2O + keto-phenylpyruvate  (cytosol)
   Genes: TZ95_RS05490

10. Phenylalanine Transaminase, EC 2.6.1.1, 2.6.1.42, 2.6.1.5, 2.6.1.57, 2.6.1.58, 2.6.1.9
   2-Oxoglutarate + L-phenylalanine <=> L-glutamate + keto-phenylpyruvate  (cytosol)
   Genes: TZ95_RS01135

Subsystem: Phenylalanine metabolism